L-arginine biosynthesis in Bordetella genomosp. 11

Class: Amino-acid biosynthesis. Proteins placed by automatic annotation (unreviewed entries).

Sub-pathway: N(2)-acetyl-L-ornithine from L-glutamate
Step 1 of 4: amino-acid N-acetyltransferase (EC 2.3.1.1). Genes: argA (CAL28_18915, A0A261UP94)
  L-glutamate + acetyl-CoA = N-acetyl-L-glutamate + CoA + H(+) [RHEA:24292]
Step 1 of 4: amino-acid N-acetyltransferase (EC 2.3.1.1); glutamate N-acetyltransferase (EC 2.3.1.35). Genes: argJ (CAL28_25605, A0A261UKW5)
  L-glutamate + acetyl-CoA = N-acetyl-L-glutamate + CoA + H(+) [RHEA:24292]
  N(2)-acetyl-L-ornithine + L-glutamate = N-acetyl-L-glutamate + L-ornithine [RHEA:15349]
Step 2 of 4: acetylglutamate kinase (EC 2.7.2.8). Genes: argB (CAL28_27335, A0A261UPZ2)
  N-acetyl-L-glutamate + ATP = N-acetyl-L-glutamyl 5-phosphate + ADP [RHEA:14629]
Step 3 of 4: N-acetyl-gamma-glutamyl-phosphate reductase (EC 1.2.1.38). Genes: argC (CAL28_17595, A0A261UJT9), argC (CAL28_25250, A0A261UM72)
  N-acetyl-L-glutamate 5-semialdehyde + phosphate + NADP(+) = N-acetyl-L-glutamyl 5-phosphate + NADPH + H(+) [RHEA:21588]
Step 4 of 4: acetylornithine transaminase (EC 2.6.1.11). Genes: argD (CAL28_00430, A0A261UWJ5)
  N(2)-acetyl-L-ornithine + 2-oxoglutarate = N-acetyl-L-glutamate 5-semialdehyde + L-glutamate [RHEA:18049]

Sub-pathway: carbamoyl phosphate from bicarbonate
Step 1 of 1: carbamoyl-phosphate synthase (glutamine-hydrolyzing) (EC 6.3.5.5). Genes: carA (CAL28_07105, A0A261USA7)
  hydrogencarbonate + L-glutamine + 2 ATP + H2O = carbamoyl phosphate + L-glutamate + 2 ADP + phosphate + 2 H(+) [RHEA:18633]
  L-glutamine + H2O = L-glutamate + NH4(+) [RHEA:15889]
Step 1 of 1: carbamoyl-phosphate synthase (glutamine-hydrolyzing) (EC 6.3.5.5); carbamoyl-phosphate synthase (ammonia) (EC 6.3.4.16). Genes: carB (CAL28_07110, A0A261URB3)
  hydrogencarbonate + L-glutamine + 2 ATP + H2O = carbamoyl phosphate + L-glutamate + 2 ADP + phosphate + 2 H(+) [RHEA:18633]
  hydrogencarbonate + NH4(+) + 2 ATP = carbamoyl phosphate + 2 ADP + phosphate + 2 H(+) [RHEA:18029]

Sub-pathway: L-arginine from L-ornithine and carbamoyl phosphate
Step 1 of 3: ornithine carbamoyltransferase (EC 2.1.3.3). Genes: CAL28_18385 (A0A261UK60)
  carbamoyl phosphate + L-ornithine = L-citrulline + phosphate + H(+) [RHEA:19513]
Step 2 of 3: argininosuccinate synthase (EC 6.3.4.5). Genes: argG (CAL28_18405, A0A261UID3)
  L-citrulline + L-aspartate + ATP = 2-(N(omega)-L-arginino)succinate + AMP + diphosphate + H(+) [RHEA:10932]
Step 3 of 3: argininosuccinate lyase (EC 4.3.2.1). Genes: argH (CAL28_17000, A0A261UHK2), CAL28_13825 (A0A261UHZ6), CAL28_24930 (A0A261ULL0), argH (CAL28_03745, A0A261UYU6)
  2-(N(omega)-L-arginino)succinate = fumarate + L-arginine [RHEA:24020]
